Coenzyme metabolism > NAD/NADP biosynthesis > de-novo pathway > quinolinate synthase
Hordeum vulgare, MapMan bin assignment (PLAZA 5.0)

Identifier: 7.9.1.2
Parent bin: Coenzyme metabolism > NAD/NADP biosynthesis > de-novo pathway

Genes assigned to this bin (1):
- Horvu_MOREX_5H01G181500
